Organism: Thiopseudomonas alkaliphila. Proteins placed by automatic annotation (unreviewed entries).

Sub-pathway: dUMP from dCTP (dUTP route)
Step 1 of 2: dCTP deaminase (EC 3.5.4.13). Genes: dcd (AKN88_08750, A0A0K1XF90)
  dCTP + H2O + H(+) = dUTP + NH4(+) [RHEA:22680]
Step 2 of 2: dUTP diphosphatase (EC 3.6.1.23). Genes: dut (AKN88_05205, A0A0K1XDY4)
  dUTP + H2O = dUMP + diphosphate + H(+) [RHEA:10248]

Pathway: dUMP biosynthesis (pyrimidine metabolism) in Thiopseudomonas alkaliphila.
